Folate biosynthesis - Citrobacter telavivensis
KEGG pathway ctel00790
Organism: Citrobacter telavivensis (Prokaryotes > Bacteria > Enterobacteria > Citrobacter)
Derived from the reference map by orthology, which does not show that the pathway is active here.
Class: Metabolism > Metabolism of cofactors and vitamins

## Tetrahydrofolate biosynthesis, GTP => THF (module M00126, complete in this genome)
1. GTP => Formamidopyrimidine nucleoside triphosphate. GTP + H2O <=> Formamidopyrimidine nucleoside triphosphate (R00428, EC 3.5.4.16). Catalysed by GTP cyclohydrolase IA: folE (GBC03_13585).
2. Formamidopyrimidine nucleoside triphosphate => 2,5-Diaminopyrimidine nucleoside triphosphate. Formamidopyrimidine nucleoside triphosphate + H2O <=> 2,5-Diaminopyrimidine nucleoside triphosphate + Formate (R05046, EC 3.5.4.16). Catalysed by GTP cyclohydrolase IA: folE.
3. 2,5-Diaminopyrimidine nucleoside triphosphate <=> 2,5-Diamino-6-(5'-triphosphoryl-3',4'-trihydroxy-2'-oxopentyl)-amino-4-oxopyrimidine (R05048, EC 3.5.4.16). Catalysed by GTP cyclohydrolase IA: folE.
4. 2,5-Diamino-6-(5'-triphosphoryl-3',4'-trihydroxy-2'-oxopentyl)-amino-4-oxopyrimidine => 7,8-Dihydroneopterin 3'-triphosphate. 7,8-Dihydroneopterin 3'-triphosphate + H2O <=> 2,5-Diamino-6-(5'-triphosphoryl-3',4'-trihydroxy-2'-oxopentyl)-amino-4-oxopyrimidine (R04639, EC 3.5.4.16). Catalysed by GTP cyclohydrolase IA: folE.
5. 7,8-Dihydroneopterin 3'-triphosphate => Dihydroneopterin phosphate. 7,8-Dihydroneopterin 3'-triphosphate + H2O <=> Dihydroneopterin phosphate + Diphosphate (R04638, EC 3.6.1.67). Catalysed by dihydroneopterin triphosphate diphosphatase: nudB (GBC03_15435).
6. Dihydroneopterin phosphate => 7,8-Dihydroneopterin. Reaction R04621. No gene is listed for this step.
- Alternative to steps 5-6: 7,8-Dihydroneopterin 3'-triphosphate => 7,8-Dihydroneopterin. 7,8-Dihydroneopterin 3'-triphosphate + 3 H2O <=> 7,8-Dihydroneopterin + 3 Orthophosphate (R04620, EC 3.1.3.1). Catalysed by alkaline phosphatase: phoA (GBC03_24085).
7. 7,8-Dihydroneopterin => 6-(Hydroxymethyl)-7,8-dihydropterin. 7,8-Dihydroneopterin <=> Glycolaldehyde + 6-(Hydroxymethyl)-7,8-dihydropterin (R03504, EC 4.1.2.25). Catalysed by 7,8-dihydroneopterin aldolase/epimerase/oxygenase: folB (GBC03_27150).
8. 6-(Hydroxymethyl)-7,8-dihydropterin => 6-Hydroxymethyl-7,8-dihydropterin diphosphate. ATP + 6-(Hydroxymethyl)-7,8-dihydropterin <=> AMP + 6-Hydroxymethyl-7,8-dihydropterin diphosphate (R03503, EC 2.7.6.3). Catalysed by 2-amino-4-hydroxy-6-hydroxymethyldihydropteridine diphosphokinase: folK (GBC03_25105).
9. From the product of step 7: 6-(Hydroxymethyl)-7,8-dihydropterin => Dihydropteroate. 6-(Hydroxymethyl)-7,8-dihydropterin + 4-Aminobenzoate <=> Dihydropteroate + H2O (R03066, EC 2.5.1.15). Catalysed by dihydropteroate synthase: folP (GBC03_28110).
10. From the product of step 8: 6-Hydroxymethyl-7,8-dihydropterin diphosphate => Dihydropteroate. 6-Hydroxymethyl-7,8-dihydropterin diphosphate + 4-Aminobenzoate <=> Diphosphate + Dihydropteroate (R03067, EC 2.5.1.15). Catalysed by dihydropteroate synthase: folP.
11. Dihydropteroate => Dihydrofolate. ATP + Dihydropteroate + L-Glutamate <=> ADP + Orthophosphate + Dihydrofolate (R02237, EC 6.3.2.12, 6.3.2.17). Catalysed by dihydrofolate synthase / folylpolyglutamate synthase: folC (GBC03_12740).
12. Dihydrofolate <=> Tetrahydrofolate. Tetrahydrofolate + NAD+ <=> Dihydrofolate + NADH + H+ (R00936, EC 1.5.1.3). Catalysed by dihydrofolate reductase: folA (GBC03_25595); dihydromonapterin reductase / dihydrofolate reductase: folM (GBC03_17950). Alternatively: Tetrahydrofolate + NADP+ <=> Dihydrofolate + NADPH + H+ (R00939, EC 1.5.1.3). Catalysed by dihydrofolate reductase: folA; dihydromonapterin reductase / dihydrofolate reductase: folM.

## PreQ1 biosynthesis, GTP => 7-Aminomethyl-7-deazaguanine (module M00988, complete in this genome)
1. GTP => Formamidopyrimidine nucleoside triphosphate. Reaction R00428 (folE), as in step 1 of module M00126.
2. Formamidopyrimidine nucleoside triphosphate => 2,5-Diaminopyrimidine nucleoside triphosphate. Reaction R05046 (folE), as in step 2 of module M00126.
3. 2,5-Diaminopyrimidine nucleoside triphosphate => 2,5-Diamino-6-(5'-triphosphoryl-3',4'-trihydroxy-2'-oxopentyl)-amino-4-oxopyrimidine. Reaction R05048 (folE), as in step 3 of module M00126.
4. 2,5-Diamino-6-(5'-triphosphoryl-3',4'-trihydroxy-2'-oxopentyl)-amino-4-oxopyrimidine => 7,8-Dihydroneopterin 3'-triphosphate. Reaction R04639 (folE), as in step 4 of module M00126.
5. 7,8-Dihydroneopterin 3'-triphosphate => 6-Carboxy-5,6,7,8-tetrahydropterin. 7,8-Dihydroneopterin 3'-triphosphate + H2O <=> 6-Carboxy-5,6,7,8-tetrahydropterin + Acetaldehyde + Triphosphate (R09959, EC 4.1.2.50). Catalysed by 6-pyruvoyltetrahydropterin/6-carboxytetrahydropterin synthase: queD (GBC03_09740).
6. 6-Carboxy-5,6,7,8-tetrahydropterin => 7-Carboxy-7-carbaguanine. 6-Carboxy-5,6,7,8-tetrahydropterin <=> 7-Carboxy-7-carbaguanine + Ammonia (R10002, EC 4.3.99.3). Catalysed by 7-carboxy-7-deazaguanine synthase: queE (GBC03_09735).
7. 7-Carboxy-7-carbaguanine => 7-Cyano-7-carbaguanine. 2 ATP + Ammonia + 7-Carboxy-7-carbaguanine <=> 2 AMP + 2 Diphosphate + 7-Cyano-7-carbaguanine (R09978, EC 6.3.4.20). Catalysed by 7-cyano-7-deazaguanine synthase: queC (GBC03_23705).
8. 7-Cyano-7-carbaguanine => 7-Aminomethyl-7-carbaguanine. 7-Aminomethyl-7-carbaguanine + 2 NADP+ <=> 7-Cyano-7-carbaguanine + 2 NADPH + 2 H+ (R07605, EC 1.7.1.13). Catalysed by 7-cyano-7-deazaguanine reductase: queF (GBC03_09650).

## Molybdenum cofactor biosynthesis, GTP => molybdenum cofactor (module M00880, complete in this genome)
1. GTP => (8S)-3',8-Cyclo-7,8-dihydroguanosine 5'-triphosphate. GTP + S-Adenosyl-L-methionine + Reduced acceptor <=> (8S)-3',8-Cyclo-7,8-dihydroguanosine 5'-triphosphate + 5'-Deoxyadenosine + L-Methionine + Acceptor (R09394, EC 4.1.99.22). Catalysed by GTP 3',8-cyclase: moaA (GBC03_21685).
2. (8S)-3',8-Cyclo-7,8-dihydroguanosine 5'-triphosphate => Precursor Z. (8S)-3',8-Cyclo-7,8-dihydroguanosine 5'-triphosphate + H2O <=> Precursor Z + Diphosphate (R11372, EC 4.6.1.17). Catalysed by cyclic pyranopterin monophosphate synthase: moaC (GBC03_21675).
3. Precursor Z => Molybdopterin. Precursor Z + 2 Thiocarboxy-[sulfur-carrier protein] <=> Molybdopterin + 2 Sulfur-carrier protein (R09395, EC 2.8.1.12). Catalysed by molybdopterin synthase catalytic subunit: moaE (GBC03_21665).
4. Molybdopterin => Adenylated molybdopterin. ATP + Molybdopterin <=> Diphosphate + Adenylated molybdopterin (R09726, EC 2.7.7.75). Catalysed by molybdopterin adenylyltransferase: moaB (GBC03_21680); molybdopterin adenylyltransferase: GBC03_25810.
5. Adenylated molybdopterin => Molybdoenzyme molybdenum cofactor. Adenylated molybdopterin + Molybdate <=> Molybdoenzyme molybdenum cofactor + AMP + H2O (R09735, EC 2.10.1.1). Catalysed by molybdopterin molybdotransferase: moeA (GBC03_21430).

## Further reactions
- GTP => 2,5-Diamino-6-(5-phospho-D-ribosylamino)pyrimidin-4(3H)-one. GTP + 4 H2O <=> Formate + 2,5-Diamino-6-(5-phospho-D-ribosylamino)pyrimidin-4(3H)-one + 2 Orthophosphate (R00425, EC 3.5.4.25). Catalysed by GTP cyclohydrolase II: ribA (GBC03_16470).
- 7,8-Dihydroneopterin 3'-triphosphate => 6-Pyruvoyltetrahydropterin. 7,8-Dihydroneopterin 3'-triphosphate <=> 6-Pyruvoyltetrahydropterin + Triphosphate (R04286, EC 4.2.3.12). Catalysed by 6-pyruvoyltetrahydropterin/6-carboxytetrahydropterin synthase: queD.
- 7,8-Dihydroneopterin 3'-triphosphate <=> 7,8-Dihydromonapterin 3'-triphosphate (R11082, EC 5.1.99.7). Catalysed by D-erythro-7,8-dihydroneopterin triphosphate epimerase: folX (GBC03_12805).
- 7,8-Dihydroneopterin => 7,8-Dihydroxanthopterin. 7,8-Dihydroneopterin + Oxygen <=> 7,8-Dihydroxanthopterin + Formate + Glycolaldehyde (R11037, EC 1.13.11.81). Catalysed by 7,8-dihydroneopterin aldolase/epimerase/oxygenase: folB.
- 7,8-Dihydroneopterin <=> 7,8-Dihydromonapterin (R11073, EC 5.1.99.8). Catalysed by 7,8-dihydroneopterin aldolase/epimerase/oxygenase: folB.
- 7,8-Dihydromonapterin => 5,6,7,8-Tetrahydromonapterin. 5,6,7,8-Tetrahydromonapterin + NADP+ <=> 7,8-Dihydromonapterin + NADPH + H+ (R11019, EC 1.5.1.50). Catalysed by dihydromonapterin reductase / dihydrofolate reductase: folM.
- 4-(beta-D-Ribofuranosyl)aniline 5'-phosphate + 6-Hydroxymethyl-7,8-dihydropterin diphosphate => N-[(7,8-Dihydropterin-6-yl)methyl]-4-(beta-D-ribofuranosyl)aniline 5'-phosphate. 6-Hydroxymethyl-7,8-dihydropterin diphosphate + 4-(beta-D-Ribofuranosyl)aniline 5'-phosphate <=> N-[(7,8-Dihydropterin-6-yl)methyl]-4-(beta-D-ribofuranosyl)aniline 5'-phosphate + Diphosphate (R10339, EC 2.5.1.105). Catalysed by 7,8-dihydropterin-6-yl-methyl-4-(beta-D-ribofuranosyl)aminobenzene 5'-phosphate synthase: GBC03_15815.
- Dihydrofolate <=> Folate. Dihydrofolate + NAD+ <=> Folate + NADH + H+ (R02235, EC 1.5.1.3). Catalysed by dihydrofolate reductase: folA.
- Folate => Tetrahydrofolate. Tetrahydrofolate + 2 NAD+ <=> Folate + 2 NADH + 2 H+ (R00937, EC 1.5.1.3). Catalysed by dihydrofolate reductase: folA.
- Tetrahydrofolate <=> THF-L-glutamate. ATP + Tetrahydrofolate + L-Glutamate <=> ADP + Orthophosphate + THF-L-glutamate (R00942, EC 6.3.2.17). Catalysed by dihydrofolate synthase / folylpolyglutamate synthase: folC.
- Folate => Tetrahydrofolate. Tetrahydrofolate + 2 NADP+ <=> Folate + 2 NADPH + 2 H+ (R00940, EC 1.5.1.3). Catalysed by dihydrofolate reductase: folA.
- Dihydrofolate <=> Folate. Dihydrofolate + NADP+ <=> Folate + NADPH + H+ (R02236, EC 1.5.1.3). Catalysed by dihydrofolate reductase: folA.
- 7,8-Dihydrobiopterin => Tetrahydrobiopterin. Tetrahydrobiopterin + NADP+ <=> 7,8-Dihydrobiopterin + NADPH + H+ (R11765, EC 1.5.1.3). Catalysed by dihydrofolate reductase: folA.
- Molybdoenzyme molybdenum cofactor => Guanylyl molybdenum cofactor. Molybdoenzyme molybdenum cofactor + GTP <=> Guanylyl molybdenum cofactor + Diphosphate (R11581, EC 2.7.7.77). Catalysed by molybdenum cofactor guanylyltransferase: mobA (GBC03_05110).
- Molybdoenzyme molybdenum cofactor => Cytidylyl molybdenum cofactor. Molybdoenzyme molybdenum cofactor + CTP <=> Cytidylyl molybdenum cofactor + Diphosphate (R11582, EC 2.7.7.76). Catalysed by molybdenum cofactor cytidylyltransferase: mocA (GBC03_08865).
- Chorismate => 4-Amino-4-deoxychorismate. Chorismate + L-Glutamine <=> 4-Amino-4-deoxychorismate + L-Glutamate (R01716, EC 2.6.1.85). Catalysed by para-aminobenzoate synthetase component II: pabA (GBC03_02500); para-aminobenzoate synthetase component I: pabB (GBC03_15705).
- 4-Amino-4-deoxychorismate => 4-Aminobenzoate. 4-Amino-4-deoxychorismate <=> 4-Aminobenzoate + Pyruvate (R05553, EC 4.1.3.38). Catalysed by 4-amino-4-deoxychorismate lyase: pabC (GBC03_19730).
- THF-polyglutamate <=> THF-polyglutamate. ATP + THF-polyglutamate(n) + L-Glutamate <=> ADP + Orthophosphate + THF-polyglutamate(n+1) (R04241, EC 6.3.2.17). Catalysed by dihydrofolate synthase / folylpolyglutamate synthase: folC.

## Modules complete in this genome
- Tetrahydrofolate biosynthesis, GTP => THF (M00126)
- Molybdenum cofactor biosynthesis, GTP => molybdenum cofactor (M00880)
- PreQ1 biosynthesis, GTP => 7-Aminomethyl-7-deazaguanine (M00988)
